# DNA replication - Thioclava nitratireducens
KEGG pathway thw03030
Organism: Thioclava nitratireducens (Prokaryotes > Bacteria > Alphaproteobacteria > Thioclava)
Derived from the reference map by orthology, which does not show that the pathway is active here.
Class: Genetic Information Processing > Replication and repair

Genes
* BMG03_01930: DNA polymerase III subunit epsilon [K02342; EC 2.7.7.7]
* BMG03_16650: DNA polymerase III subunit epsilon [K02342; EC 2.7.7.7]
* BMG03_15930: DNA polymerase III subunit alpha [K02337; EC 2.7.7.7]
* BMG03_14525: DNA polymerase III subunit gamma/tau [K02343; EC 2.7.7.7]
* BMG03_14845: DNA polymerase III subunit delta' [K02341; EC 2.7.7.7]
* BMG03_18745: DNA polymerase III subunit delta [K02340; EC 2.7.7.7]
* BMG03_08785: DNA polymerase III subunit chi [K02339; EC 2.7.7.7]
* BMG03_00010: DNA polymerase III subunit beta [K02338; EC 2.7.7.7]
* BMG03_12470: replicative DNA helicase [K02314; EC 5.6.2.3]
* BMG03_15825: DNA primase [K02316; EC 2.7.7.101]
* BMG03_10690: single-stranded DNA-binding protein [K03111]
* BMG03_00485: ribonuclease HI [K03469; EC 3.1.26.4]
* BMG03_04090: hypothetical protein [K03469; EC 3.1.26.4]
* BMG03_01535: ribonuclease HII [K03470; EC 3.1.26.4]
* BMG03_06730: DNA polymerase I [K02335; EC 2.7.7.7]
* BMG03_11235: DNA ligase (NAD(+)) LigA [K01972; EC 6.5.1.2]
